Organism: Brachypodium distachyon
Source: MapMan bin assignment (PLAZA 5.0)

Genes assigned to this bin (2):
- LOC100839660 (60S ribosomal protein L14-1)
- LOC100830457 (60S ribosomal protein L14-1)

MapMan bin: Protein biosynthesis > ribosome biogenesis > large ribosomal subunit (LSU) > LSU proteome > component RPL14
Identifier: 17.1.2.1.15
Parent bin: Protein biosynthesis > ribosome biogenesis > large ribosomal subunit (LSU) > LSU proteome
